Nucleotide excision repair - Borreliella andersonii
KEGG pathway band03420
Organism: Borreliella andersonii (Prokaryotes > Bacteria > Spirochaetota > Borreliella)
Genes are placed on KEGG's reference pathway by orthology. The organism may not use every step.
Only part of this genome's gene assignments is listed here.
Class: Genetic Information Processing > Replication and repair

Genes:
* ligA (QIA45_02740): DNA ligase (NAD+) [K01972; EC 6.5.1.2]
* polA (QIA45_02720): DNA polymerase I [K02335; EC 2.7.7.7]
* uvrA (QIA45_04210): excinuclease ABC subunit A [K03701]
* uvrB (QIA45_04205): excinuclease ABC subunit B [K03702]
* uvrC (QIA45_02265): excinuclease ABC subunit C [K03703]
* mfd (QIA45_03125): transcription-repair coupling factor (superfamily II helicase) [K03723; EC 5.6.2.4]
